UDP-alpha-D-xylose biosynthesis in Actinomadura rubteroloni

Class: Nucleotide-sugar biosynthesis. Proteins placed by automatic annotation (unreviewed entries).

Other members. Genes: rfbB (BTM25_24690, A0A2P4UFL3)
